Chemokine signaling pathway - Suncus etruscus (white-toothed pygmy shrew)
KEGG pathway setr04062
Organism: Suncus etruscus (white-toothed pygmy shrew) (Eukaryotes > Animals > Mammals > Eulipotyphla)
Derived from the reference map by orthology, which does not show that the pathway is active here.
Class: Organismal Systems > Immune system

Inflammatory immune response requires the recruitment of leukocytes to the site of inflammation upon foreign insult. Chemokines are small chemoattractant peptides that provide directional cues for the cell trafficking and thus are vital for protective host response. In addition, chemokines regulate plethora of biological processes of hematopoietic cells to lead cellular activation, differentiation and survival. The chemokine signal is transduced by chemokine receptors (G-protein coupled receptors) expressed on the immune cells. After receptor activation, the alpha- and beta-gamma-subunits of G protein dissociate to activate diverse downstream pathways resulting in cellular polarization and actin reorganization. Various members of small GTPases are involved in this process. Induction of nitric oxide and production of reactive oxygen species are as well regulated by chemokine signal via calcium mobilization and diacylglycerol production.

## Interactions and regulation (reference wiring, genes placed by orthology)
  Key: -> activation, -| inhibition, => induced expression, =| repressed expression, --- binding, -+- dissociation, ..> indirect effect, -/- lost interaction, ... state change.
  CXCL8 group (CXCL8, CXCL11, CXCL12, CXCL13, CXCL14, CX3CL1, CCL1, CCL5, CCL14, CCL17, CCL19, CCL20, CCL21, CCL22, CCL24, CCL25, CCL26, CCL27, 126032263 [CXCL1_2_3], 126032541 [CXCL1_2_3], 126032178 [CXCL5_6], 126032179 [PPBP], 126032652 [CXCL10], 126020631 [CXCL12], 126032180 [PF4], 126014288 [XCL], 126031719 [CCL2], 126033581 [CCL3], 126033669 [CCL3], 126007604 [CCL4], 126007620 [CCL4], 126007652 [CCL7], 126032026 [CCL11], 126032120 [CCL13], 126009771 [CCL27]) -> CXCR3 group (CXCR3, CXCR4, CXCR5, CXCR6, XCR1, CX3CR1, CCR8, CCR9, CCR4, CCR7, CCR1, CCR3, 126000875 [CXCR2], 126000876 [CXCR2], 126001666 [CXCR2], 126014068 [CCR2], 126014074 [CCR5]) (binding/association)
  CXCR3 group -> JAK2/JAK3; GNAI2/GNAI1/GNAI3
  CXCR3 group is linked to 126003511 [GNAQ] (relation type not given)
  JAK2/JAK3 -> STAT1 group (STAT1, STAT2, STAT3, 126016963 [STAT5B]) (phosphorylation)
  GNAI2/GNAI1/GNAI3 -| ADCY1 group (ADCY1, ADCY2, ADCY3, ADCY4, ADCY5, ADCY6, ADCY7, ADCY8, ADCY9)
  GNAI2/GNAI1/GNAI3 -> LYN group (LYN, HCK, FGR, SRC)
  GNAI2/GNAI1/GNAI3 -+- GNB1 group (GNB1, GNB2, GNB3, GNB4, GNB5, GNG2, GNG3, GNG4, GNG5, GNG7, GNG8, GNG10, GNG11, GNG14, GNG12, GNG13, GNGT1, GNGT2, 126026239 [GNG5], 126020263 [GNG10], 126003829 [GNG10], 126023960 [GNG10], 126033760 [GNG10], 125999484 [GNG10], 126000312 [GNG10], 126010869 [GNG10], 126010895 [GNG10], 126020118 [GNG10])
  ADCY1 group -> PRKACA/PRKACB via 3',5'-Cyclic AMP
  GNB1 group -> PREX1; PIK3CB group (PIK3CB, PIK3CA, PIK3CD, PIK3R2, PIK3R3, PIK3R1); PLCB1 group (PLCB1, PLCB2, PLCB3, PLCB4, PLCG1, PLCG2)
  PIK3CB group -> HRAS/KRAS/NRAS; PRKCZ (indirect effect)
  PIK3CB group -> AKT3/AKT1/AKT2; PREX1 via Phosphatidylinositol-3,4,5-trisphosphate
  PIK3CB group -> ITK
  PIK3CB group -> PTK2 (phosphorylation)
  PRKCZ -> MAPK3/MAPK1
  HRAS/KRAS/NRAS -> RAF1/BRAF
  RAF1/BRAF -> MAP2K1 (phosphorylation)
  MAP2K1 -> MAPK3/MAPK1 (phosphorylation)
  PREX1 -> RAC1/RAC2/RAC3
  RAC1/RAC2/RAC3 -> PAK1/126017532 [PAK1] (indirect effect)
  AKT3/AKT1/AKT2 ..> CHUK/IKBKB/IKBKG (phosphorylation)
  AKT3/AKT1/AKT2 -| GSK3A/GSK3B; FOXO3 (phosphorylation)
  CHUK/IKBKB/IKBKG phosphorylates NFKBIA/NFKBIB
  NFKBIA/NFKBIB -+- NFKB1/RELA
  ITK -> VAV3/VAV1/VAV2
  VAV3/VAV1/VAV2 -> RAC1/RAC2/RAC3; RHOA
  VAV3/VAV1/VAV2 -> CDC42 group (CDC42, 125994825 [CDC42], 126024665 [CDC42], 125998704 [CDC42], 126018299 [CDC42], 126028736 [CDC42]) (indirect effect)
  CDC42 group -> PAK1/126017532 [PAK1]; WAS; the complex of PARD3 + PRKCZ + TIAM1
  RHOA -> ROCK1/ROCK2
  PTK2 -> PXN (phosphorylation)
  PTK2 --- BCAR1
  BCAR1 --- CRK/CRKL
  PLCB1 group -> D-myo-Inositol 1,4,5-trisphosphate
  PLCB1 group -> PRKCB/PRKCD via Diacylglycerol
  PRKCB/PRKCD -> NCF1; PTK2B (indirect effect)
  PTK2B -> the complex of PTK2 + CRK/CRKL + BCAR1 + PXN
  LYN group -> SHC1 group (SHC1, SHC2, SHC3, SHC4); ITK
  LYN group -> PIK3CB group; the complex of DOCK2 + ELMO1; PTK2B; PTK2 (phosphorylation)
  LYN group is linked to PIK3CG/PIK3R6/PIK3R5 (relation type not given)
  SHC1 group --- GRB2
  GRB2 --- SOS1/SOS2
  SOS1/SOS2 -> HRAS/KRAS/NRAS (indirect effect)
  PIK3CG/PIK3R6/PIK3R5 is linked to Phosphatidylinositol-3,4,5-trisphosphate (relation type not given)
  PIK3CG/PIK3R6/PIK3R5 is linked to ITK, PTK2, HRAS/KRAS/NRAS and PRKCZ (relation type not given)
  the complex of DOCK2 + ELMO1 -> RAC1/RAC2/RAC3
  PTK2B --- PXN; CRK/CRKL
  126003511 [GNAQ] is linked to PLCB1 group (relation type not given)
  GRK1 group (GRK1, GRK7, GRK3, GRK2, GRK6, GRK5, GRK4) phosphorylates CXCR3 group
  TIAM1 -> RAC1/RAC2/RAC3
  ARRB1/ARRB2 --- CXCR3 group
  Diacylglycerol -> RASGRP2 (indirect effect)
  RASGRP2 -> RAP1A/RAP1B/126006387 [RAP1B]
  RAP1A/RAP1B/126006387 [RAP1B] -> CDC42 group (indirect effect)
  Calcium cation -> RASGRP2 (indirect effect)
  Calcium cation -> PRKCB/PRKCD

## Genes
  126032263: C-X-C motif chemokine 1/2/3 [K05505]
  126032541: C-X-C motif chemokine 1/2/3 [K05505]
  126032178: C-X-C motif chemokine 6-like [K05506]
  126032179: platelet basic protein-like [K10029]
  CXCL8 (126032265): interleukin-8 [K10030]
  126032652: C-X-C motif chemokine 10-like [K12671]
  CXCL11 (126032188): C-X-C motif chemokine 11 [K12672]
  126020631: stromal cell-derived factor 1 [K10031]
  CXCL12 (126033750): stromal cell-derived factor 1 [K10031]
  CXCL13 (126032653): C-X-C motif chemokine 13 [K10032]
  126032180: platelet factor 4-like [K05407]
  CXCL14 (126027777): C-X-C motif chemokine 14 [K10033]
  126014288: cytokine SCM-1 beta-like [K05507]
  CX3CL1 (126027150): fractalkine [K05508]
  CCL1 (126032234): C-C motif chemokine 1 [K05514]
  126031719: monocyte chemotactic protein 1B-like [K14624]
  126033581: C-C motif chemokine 3-like 1 [K05408]
  126033669: C-C motif chemokine 3-like 1 [K05408]
  126007604: C-C motif chemokine 4 [K12964]
  126007620: C-C motif chemokine 4 [K12964]
  CCL5 (126033488): C-C motif chemokine 5 [K12499]
  126007652: C-C motif chemokine 7-like [K05509]
  126032026: eotaxin-like [K16597]
  126032120: C-C motif chemokine 13-like [K16595]
  CCL14 (126007439): C-C motif chemokine 14 isoform X1 [K21092]
  CCL17 (126028415): C-C motif chemokine 17 [K21083]
  CCL19 (126005762): C-C motif chemokine 19 [K05512]
  CCL20 (126001643): C-C motif chemokine 20 [K14625]
  CCL21 (126009723): C-C motif chemokine 21 [K16062]
  CCL22 (126028414): C-C motif chemokine 22 [K21095]
  CCL24 (126029924): C-C motif chemokine 24 [K21097]
  CCL25 (126030082): C-C motif chemokine 25 [K13072]
  CCL26 (126029600): C-C motif chemokine 26 [K21096]
  CCL27 (126009675): C-C motif chemokine 27 isoform X1 [K16598]
  126009771: uncharacterized protein LOC126009771 isoform X1 [K16598]
  126000875: C-X-C chemokine receptor type 2-like [K05050]
  126000876: C-X-C chemokine receptor type 2-like [K05050]
  126001666: C-X-C chemokine receptor type 2-like [K05050]
  CXCR3 (125998871): C-X-C chemokine receptor type 3 [K04188]
  CXCR4 (126009206): C-X-C chemokine receptor type 4 [K04189]
  CXCR5 (126015810): C-X-C chemokine receptor type 5 [K04190]
  CXCR6 (126013617): C-X-C chemokine receptor type 6 [K04191]
  XCR1 (126014080): chemokine XC receptor 1 [K04193]
  CX3CR1 (125998149): CX3C chemokine receptor 1 [K04192]
  CCR8 (125998151): C-C chemokine receptor type 8 [K04183]
  CCR9 (126014394): C-C chemokine receptor type 9 [K04184]
  CCR4 (125998148): C-C chemokine receptor type 4 [K04179]
  CCR7 (126019583): C-C chemokine receptor type 7 [K04182]
  126014068: C-C chemokine receptor type 2-like [K04177]
  126014074: C-C chemokine receptor type 5-like [K04180]
  CCR1 (126014395): C-C chemokine receptor type 1 [K04176]
  CCR3 (126014396): C-C chemokine receptor type 3 [K04178]
  JAK2 (126009984): tyrosine-protein kinase JAK2 [K04447; EC 2.7.10.2]
  JAK3 (126030203): tyrosine-protein kinase JAK3 [K11218; EC 2.7.10.2]
  STAT1 (126009005): LOW QUALITY PROTEIN: signal transducer and activator of transcription 1-alpha/beta [K11220]
  STAT2 (126022154): LOW QUALITY PROTEIN: signal transducer and activator of transcription 2 [K11221]
  STAT3 (126020260): signal transducer and activator of transcription 3 [K04692]
  126016963: signal transducer and activator of transcription 5B [K11224]
  GNAI2 (126014071): guanine nucleotide-binding protein G(i) subunit alpha-2 [K04630]
  GNAI1 (126022872): guanine nucleotide-binding protein G(i) subunit alpha-1 [K04630]
  GNAI3 (125997317): guanine nucleotide-binding protein G(i) subunit alpha-3 [K04630]
  ADCY1 (126029834): adenylate cyclase type 1 [K08041; EC 4.6.1.1]
  ADCY2 (126000769): adenylate cyclase type 2 [K08042; EC 4.6.1.1]
  ADCY3 (126024026): adenylate cyclase type 3 [K08043; EC 4.6.1.1]
  ADCY4 (126001049): adenylate cyclase type 4 [K08044; EC 4.6.1.1]
  ADCY5 (126026247): adenylate cyclase type 5 [K08045; EC 4.6.1.1]
  ADCY6 (126022668): adenylate cyclase type 6 [K08046; EC 4.6.1.1]
  ADCY7 (126027080): adenylate cyclase type 7 [K08047; EC 4.6.1.1]
  ADCY8 (125997104): adenylate cyclase type 8 isoform X1 [K08048; EC 4.6.1.1]
  ADCY9 (126001221): adenylate cyclase type 9 [K08049; EC 4.6.1.1]
  PRKACA (126030328): cAMP-dependent protein kinase catalytic subunit alpha [K04345; EC 2.7.11.11]
  PRKACB (126005939): cAMP-dependent protein kinase catalytic subunit beta isoform X1 [K04345; EC 2.7.11.11]
  LYN (126020443): tyrosine-protein kinase Lyn [K05854; EC 2.7.10.2]
  HCK (126017360): tyrosine-protein kinase HCK [K08893; EC 2.7.10.2]
  FGR (126011407): tyrosine-protein kinase Fgr [K08891; EC 2.7.10.2]
  SRC (126017330): proto-oncogene tyrosine-protein kinase Src isoform X1 [K05704; EC 2.7.10.2]
  SHC1 (126020709): SHC-transforming protein 1 isoform X1 [K06279]
  SHC2 (126030826): SHC-transforming protein 2 [K17447]
  SHC3 (126003375): SHC-transforming protein 3 [K17448]
  SHC4 (126020007): SHC-transforming protein 4 [K17449]
  GRB2 (126003551): growth factor receptor-bound protein 2 [K04364]
  SOS1 (126023864): son of sevenless homolog 1 isoform X1 [K03099]
  SOS2 (125999018): son of sevenless homolog 2 [K03099]
  HRAS (126019084): GTPase HRas [K02833]
  KRAS (126022823): GTPase KRas isoform X1 [K07827]
  NRAS (125997372): GTPase NRas [K07828]
  RAF1 (125998044): RAF proto-oncogene serine/threonine-protein kinase isoform X1 [K04366; EC 2.7.11.1]
  BRAF (126010754): serine/threonine-protein kinase B-raf isoform X1 [K04365; EC 2.7.11.1]
  MAP2K1 (126021920): dual specificity mitogen-activated protein kinase kinase 1 [K04368; EC 2.7.12.2]
  MAPK3 (126029893): mitogen-activated protein kinase 3 [K04371; EC 2.7.11.24]
  MAPK1 (126033704): mitogen-activated protein kinase 1 [K04371; EC 2.7.11.24]
  PIK3CB (126012035): phosphatidylinositol 4,5-bisphosphate 3-kinase catalytic subunit beta isoform [K00922; EC 2.7.1.153]
  PIK3CA (126012036): phosphatidylinositol 4,5-bisphosphate 3-kinase catalytic subunit alpha isoform [K00922; EC 2.7.1.153]
  PIK3CD (126011501): phosphatidylinositol 4,5-bisphosphate 3-kinase catalytic subunit delta isoform [K00922; EC 2.7.1.153]
  PIK3R2 (126030200): phosphatidylinositol 3-kinase regulatory subunit beta [K02649]
  PIK3R3 (126011086): phosphatidylinositol 3-kinase regulatory subunit gamma isoform X1 [K02649]
  PIK3R1 (126001552): LOW QUALITY PROTEIN: phosphatidylinositol 3-kinase regulatory subunit alpha [K02649]
  PIK3CG (126022256): phosphatidylinositol 4,5-bisphosphate 3-kinase catalytic subunit gamma isoform [K21289; EC 2.7.1.153]
  PIK3R6 (125998048): phosphoinositide 3-kinase regulatory subunit 6 [K21290]
  PIK3R5 (125998107): phosphoinositide 3-kinase regulatory subunit 5 [K21290]
  PRKCZ (126010949): protein kinase C zeta type [K18952; EC 2.7.11.13]
  AKT3 (126013417): RAC-gamma serine/threonine-protein kinase isoform X1 [K04456; EC 2.7.11.1]
  AKT1 (126033346): RAC-alpha serine/threonine-protein kinase [K04456; EC 2.7.11.1]
  AKT2 (126028133): RAC-beta serine/threonine-protein kinase [K04456; EC 2.7.11.1]
  FOXO3 (126005875): forkhead box protein O3 [K09408]
  CHUK (126033816): inhibitor of nuclear factor kappa-B kinase subunit alpha [K04467; EC 2.7.11.10]
  IKBKB (126006407): inhibitor of nuclear factor kappa-B kinase subunit beta isoform X1 [K07209; EC 2.7.11.10]
  IKBKG (125999080): NF-kappa-B essential modulator isoform X1 [K07210]
  NFKBIA (125998702): NF-kappa-B inhibitor alpha [K04734]
  NFKBIB (126027696): NF-kappa-B inhibitor beta [K02581]
  NFKB1 (126027544): nuclear factor NF-kappa-B p105 subunit [K02580]
  RELA (126019025): transcription factor p65 [K04735]
  BAD (126017861): bcl2-associated agonist of cell death [K02158]
  GSK3A (126028132): glycogen synthase kinase-3 alpha [K08822; EC 2.7.11.26]
  GSK3B (126026205): glycogen synthase kinase-3 beta isoform X1 [K03083; EC 2.7.11.26]
  ITK (126011949): tyrosine-protein kinase ITK/TSK [K07363; EC 2.7.10.2]
  VAV3 (125997407): LOW QUALITY PROTEIN: guanine nucleotide exchange factor VAV3 [K05730]
  VAV1 (126031136): proto-oncogene vav isoform X1 [K05730]
  VAV2 (126009330): guanine nucleotide exchange factor VAV2 isoform X1 [K05730]
  RAC1 (126030488): ras-related C3 botulinum toxin substrate 1 isoform X1 [K04392]
  RAC2 (126006381): ras-related C3 botulinum toxin substrate 2 [K07860]
  RAC3 (126013731): ras-related C3 botulinum toxin substrate 3 [K07861]
  PAK1 (126013242): serine/threonine-protein kinase PAK 1 [K04409; EC 2.7.11.1]
  126017532: serine/threonine-protein kinase PAK 1-like [K04409; EC 2.7.11.1]
  125994825: cell division control protein 42 homolog [K04393]
  126024665: LOW QUALITY PROTEIN: cell division control protein 42 homolog [K04393]
  125998704: cell division control protein 42 homolog [K04393]
  126018299: cell division control protein 42 homolog [K04393]
  CDC42 (126011308): cell division control protein 42 homolog isoform X1 [K04393]
  126028736: LOW QUALITY PROTEIN: cell division control protein 42 homolog [K04393]
  WAS (125999254): actin nucleation-promoting factor WAS [K05747]
  RHOA (126014129): LOW QUALITY PROTEIN: transforming protein RhoA [K04513]
  ROCK1 (126003668): rho-associated protein kinase 1 [K04514; EC 2.7.11.39]
  ROCK2 (126024093): rho-associated protein kinase 2 [K17388; EC 2.7.11.39]
  GNB1 (126011605): guanine nucleotide-binding protein G(I)/G(S)/G(T) subunit beta-1 [K04536]
  GNB2 (126031035): guanine nucleotide-binding protein G(I)/G(S)/G(T) subunit beta-2 [K04537]
  GNB3 (126006589): guanine nucleotide-binding protein G(I)/G(S)/G(T) subunit beta-3 [K07825]
  GNB4 (126012077): guanine nucleotide-binding protein subunit beta-4 [K04538]
  GNB5 (126002081): guanine nucleotide-binding protein subunit beta-5 [K04539]
  GNG2 (125999572): guanine nucleotide-binding protein G(I)/G(S)/G(O) subunit gamma-2 [K07826]
  GNG3 (126017910): guanine nucleotide-binding protein G(I)/G(S)/G(O) subunit gamma-3 [K04540]
  GNG4 (126030791): guanine nucleotide-binding protein G(I)/G(S)/G(O) subunit gamma-4 [K04541]
  GNG5 (126005956): guanine nucleotide-binding protein G(I)/G(S)/G(O) subunit gamma-5 [K04542]
  126026239: guanine nucleotide-binding protein G(I)/G(S)/G(O) subunit gamma-5 [K04542]
  GNG7 (126031195): guanine nucleotide-binding protein G(I)/G(S)/G(O) subunit gamma-7 [K04543]
  GNG8 (126028279): guanine nucleotide-binding protein G(I)/G(S)/G(O) subunit gamma-8 [K04544]
  126020263: guanine nucleotide-binding protein G(I)/G(S)/G(O) subunit gamma-10-like [K04545]
  126003829: guanine nucleotide-binding protein G(I)/G(S)/G(O) subunit gamma-10 [K04545]
  126023960: guanine nucleotide-binding protein G(I)/G(S)/G(O) subunit gamma-10 [K04545]
  GNG10 (126024701): guanine nucleotide-binding protein G(I)/G(S)/G(O) subunit gamma-10 [K04545]
  126033760: guanine nucleotide-binding protein G(I)/G(S)/G(O) subunit gamma-10 [K04545]
  125999484: guanine nucleotide-binding protein G(I)/G(S)/G(O) subunit gamma-10 [K04545]
  126000312: guanine nucleotide-binding protein G(I)/G(S)/G(O) subunit gamma-10-like [K04545]
  126010869: guanine nucleotide-binding protein G(I)/G(S)/G(O) subunit gamma-10 [K04545]
  126010895: guanine nucleotide-binding protein G(I)/G(S)/G(O) subunit gamma-10-like [K04545]
  126020118: guanine nucleotide-binding protein G(I)/G(S)/G(O) subunit gamma-10 [K04545]
  GNG11 (126024681): guanine nucleotide-binding protein G(I)/G(S)/G(O) subunit gamma-11 [K04546]
  GNG14 (126030830): putative guanine nucleotide-binding protein G(I)/G(S)/G(O) subunit gamma-14 [K04347]
  GNG12 (126010822): guanine nucleotide-binding protein G(I)/G(S)/G(O) subunit gamma-12 [K04347]
  GNG13 (126001569): guanine nucleotide-binding protein G(I)/G(S)/G(O) subunit gamma-13 [K04547]
  GNGT1 (126024671): guanine nucleotide-binding protein G(T) subunit gamma-T1 [K04548]
  GNGT2 (126020139): guanine nucleotide-binding protein G(I)/G(S)/G(O) subunit gamma-T2 [K04549]
  PREX1 (126019117): phosphatidylinositol 3,4,5-trisphosphate-dependent Rac exchanger 1 protein [K12365]
  ELMO1 (126020404): engulfment and cell motility protein 1 isoform X1 [K12366]
  DOCK2 (126011896): dedicator of cytokinesis protein 2 [K12367]
  PTK2 (126009430): focal adhesion kinase 1 isoform X1 [K05725; EC 2.7.10.2]
  PXN (126030593): paxillin isoform X1 [K05760]
  BCAR1 (126027351): breast cancer anti-estrogen resistance protein 1 isoform X1 [K05726]
  CRK (126021156): LOW QUALITY PROTEIN: adapter molecule crk [K04438]
  CRKL (126033713): crk-like protein [K04438]
  PTK2B (126006104): LOW QUALITY PROTEIN: protein-tyrosine kinase 2-beta [K05871; EC 2.7.10.2]
  126003511: guanine nucleotide-binding protein G(q) subunit alpha [K04634]
  PLCB1 (126017277): 1-phosphatidylinositol 4,5-bisphosphate phosphodiesterase beta-1 isoform X1 [K05858; EC 3.1.4.11]
  PLCB2 (126024570): 1-phosphatidylinositol 4,5-bisphosphate phosphodiesterase beta-2 [K05858; EC 3.1.4.11]
  PLCB3 (126017588): 1-phosphatidylinositol 4,5-bisphosphate phosphodiesterase beta-3 [K05858; EC 3.1.4.11]
  PLCB4 (126018105): 1-phosphatidylinositol 4,5-bisphosphate phosphodiesterase beta-4 isoform X1 [K05858; EC 3.1.4.11]
  PLCG1 (126017276): 1-phosphatidylinositol 4,5-bisphosphate phosphodiesterase gamma-1 isoform X1 [K01116; EC 3.1.4.11]
  PLCG2 (126027269): 1-phosphatidylinositol 4,5-bisphosphate phosphodiesterase gamma-2 [K05859; EC 3.1.4.11]
  RASGRP2 (126019028): RAS guanyl-releasing protein 2 isoform X1 [K12361]
  RAP1A (125997373): ras-related protein Rap-1A isoform X1 [K04353]
  RAP1B (126021897): ras-related protein Rap-1b [K07836]
  126006387: ras-related protein Rap-1b [K07836]
  PARD3 (126013353): partitioning defective 3 homolog isoform X1 [K04237]
  TIAM1 (126026136): LOW QUALITY PROTEIN: rho guanine nucleotide exchange factor TIAM1 [K05731]
  PRKCB (126030861): protein kinase C beta type isoform X1 [K19662; EC 2.7.11.13]
  PRKCD (126013204): protein kinase C delta type [K06068; EC 2.7.11.13]
  NCF1 (126031245): neutrophil cytosol factor 1 [K08011]
  GRK1 (126015565): LOW QUALITY PROTEIN: rhodopsin kinase GRK1 [K00909; EC 2.7.11.14]
  GRK7 (126026307): rhodopsin kinase GRK7 [K00909; EC 2.7.11.14]
  GRK3 (126030572): beta-adrenergic receptor kinase 2 isoform X1 [K00910; EC 2.7.11.15]
  GRK2 (126018096): beta-adrenergic receptor kinase 1 [K00910; EC 2.7.11.15]
  GRK6 (126011942): G protein-coupled receptor kinase 6 isoform X1 [K08291; EC 2.7.11.16]
  GRK5 (125994907): G protein-coupled receptor kinase 5 [K08291; EC 2.7.11.16]
  GRK4 (126032241): G protein-coupled receptor kinase 4 [K08291; EC 2.7.11.16]
  ARRB1 (126018158): beta-arrestin-1 isoform X1 [K04439]
  ARRB2 (126011248): beta-arrestin-2 isoform X1 [K04439]

## Compounds on the reference map, across all species
Calcium cation; Diacylglycerol; 3',5'-Cyclic AMP; D-myo-Inositol 1,4,5-trisphosphate; Phosphatidylinositol-3,4,5-trisphosphate

## Related pathways
  MAPK signaling pathway; Cytokine-cytokine receptor interaction; Ubiquitin mediated proteolysis; JAK-STAT signaling pathway; Leukocyte transendothelial migration; Regulation of actin cytoskeleton
